Pentose phosphate pathway in Dimocarpus longan

Class: Carbohydrate degradation. Proteins placed by automatic annotation (unreviewed entries).

Sub-pathway: D-glyceraldehyde 3-phosphate and beta-D-fructose 6-phosphate from D-ribose 5-phosphate and D-xylulose 5-phosphate (non-oxidative stage)
Step 2 of 3: transaldolase (EC 2.2.1.2). Genes: B7UCK2
  D-sedoheptulose 7-phosphate + D-glyceraldehyde 3-phosphate = D-erythrose 4-phosphate + beta-D-fructose 6-phosphate [RHEA:17053]

Sub-pathway: D-ribulose 5-phosphate from D-glucose 6-phosphate (oxidative stage)
Step 1 of 3: glucose-6-phosphate dehydrogenase (NADP(+)) (EC 1.1.1.49); glucose-6-phosphate dehydrogenase [NAD(P)(+)] (EC 1.1.1.363). Genes: I6P9H0, I6PBE4, I6PCC0
  D-glucose 6-phosphate + NADP(+) = 6-phospho-D-glucono-1,5-lactone + NADPH + H(+) [RHEA:15841]

Not placed at a step:
Other members. Genes: I6P8F2, I6P9G9, I6P9J0, I6PC03
